Organism: Candidatus Methylospira mobilis Shm1, genome GCF_009498235.1 (Gammaproteobacteria); 8 of 16 orthologous groups of one pathway present.

- RpoA, DNA-directed RNA polymerase, alpha subunit/40 kD subunit (COG0202): F6R98_RS14295 (WP_153249619.1, 327 aa)
- RpoB, DNA-directed RNA polymerase, beta subunit/140 kD subunit (COG0085): F6R98_RS14905 (WP_153249724.1, 1358 aa)
- RpoC, DNA-directed RNA polymerase, beta' subunit/160 kD subunit (COG0086): F6R98_RS14900 (WP_315699583.1, 1401 aa)
- RpoD, DNA-directed RNA polymerase, sigma subunit (sigma70/sigma32) (COG0568): F6R98_RS16735 (WP_153250033.1, 283 aa), F6R98_RS21095 (WP_228125003.1, 610 aa)
- RpoE, DNA-directed RNA polymerase specialized sigma subunit, sigma24 family (COG1595): F6R98_RS03215 (WP_153247740.1, 185 aa), F6R98_RS10040 (WP_228125204.1, 195 aa), F6R98_RS11045 (WP_153249068.1, 172 aa), F6R98_RS11885 (WP_153249209.1, 194 aa), F6R98_RS18925 (WP_153250401.1, 167 aa), F6R98_RS21860 (WP_228125085.1, 99 aa), F6R98_RS21865 (WP_228125086.1, 107 aa)
- RpoN, DNA-directed RNA polymerase specialized sigma subunit, sigma54 homolog (COG1508): F6R98_RS12440 (WP_153249298.1, 482 aa)
- RpoZ, DNA-directed RNA polymerase, subunit K/omega (COG1758): F6R98_RS11400 (WP_153249127.1, 94 aa)
- FliA, DNA-directed RNA polymerase specialized sigma subunit (COG1191): F6R98_RS07185 (WP_153248425.1, 237 aa)
Not found in this genome: RpoE (COG3343), RpoEps (COG5503), RpoF (COG1460), RPB5 (COG2012), RPB7 (COG1095), RPB9 (COG1594), RPB11 (COG1761), RPC10 (COG1996)

Pathway or system: RNA polymerase.
